Steroid biosynthesis - Cylindrospermopsis curvispora
KEGG pathway ccur00100
Organism: Cylindrospermopsis curvispora (Prokaryotes > Bacteria > Cyanobacteriota > Raphidiopsis)
Derived from the reference map by orthology, which does not show that the pathway is active here.
Only part of this genome's gene assignments is listed here.
Class: Metabolism > Lipid metabolism

Reactions
* Delta7-Avenasterol => 5-Dehydroavenasterol. Delta7-Avenasterol + 2 Ferrocytochrome b5 + Oxygen + 2 H+ <=> 5-Dehydroavenasterol + 2 Ferricytochrome b5 + 2 H2O (R07486, EC 1.14.19.20). Catalysed by Delta7-sterol 5-desaturase: IAR63_00190.
* Episterol => 5-Dehydroepisterol. Episterol + 2 Ferrocytochrome b5 + Oxygen + 2 H+ <=> 5-Dehydroepisterol + 2 Ferricytochrome b5 + 2 H2O (R07491, EC 1.14.19.20). Catalysed by Delta7-sterol 5-desaturase: IAR63_00190.
* trans,trans-Farnesyl diphosphate => Presqualene diphosphate. 2 trans,trans-Farnesyl diphosphate <=> Diphosphate + Presqualene diphosphate (R00702, EC 2.5.1.21). Catalysed by farnesyl-diphosphate farnesyltransferase: IAR63_06770.
* Presqualene diphosphate => Squalene. Presqualene diphosphate + NADPH + H+ <=> Diphosphate + Squalene + NADP+ (R02872, EC 2.5.1.21). Catalysed by farnesyl-diphosphate farnesyltransferase: IAR63_06770.
* Lathosterol => 7-Dehydrocholesterol. Lathosterol + 2 Ferrocytochrome b5 + Oxygen + 2 H+ <=> 7-Dehydrocholesterol + 2 Ferricytochrome b5 + 2 H2O (R07215, EC 1.14.19.20). Catalysed by Delta7-sterol 5-desaturase: IAR63_00190.
* Episterol => 5,7,24(28)-Ergostatrienol. Episterol + 2 Ferrocytochrome b5 + Oxygen + 2 H+ <=> 5,7,24(28)-Ergostatrienol + 2 Ferricytochrome b5 + 2 H2O (R07505). Catalysed by Delta7-sterol 5-desaturase: IAR63_00190.
